Organism: Roseateles toxinivorans. Proteins placed by automatic annotation (unreviewed entries).

Member: phenylacetate--CoA ligase (EC 6.2.1.30). Genes: DES47_101360 (A0A4R6QTA6)
  2-phenylacetate + ATP + CoA = phenylacetyl-CoA + AMP + diphosphate [RHEA:20956]

Pathway: phenylacetate degradation (aromatic compound metabolism) in Roseateles toxinivorans.
